# Pentose phosphate pathway - Carnobacterium inhibens
KEGG pathway caw00030
Organism: Carnobacterium inhibens (Prokaryotes > Bacteria > Bacilli > Carnobacterium)
Genes are placed on KEGG's reference pathway by orthology. The organism may not use every step.
Class: Metabolism > Carbohydrate metabolism

The pentose phosphate pathway is a process of glucose turnover that produces NADPH as reducing equivalents and pentoses as essential parts of nucleotides. There are two different phases in the pathway. One is irreversible oxidative phase in which glucose-6P is converted to ribulose-5P by oxidative decarboxylation, and NADPH is generated. The other is reversible non-oxidative phase in which phosphorylated sugars are interconverted to generate xylulose-5P, ribulose-5P, and ribose-5P. Phosphoribosyl pyrophosphate (PRPP) formed from ribose-5P is an activated compound used in the biosynthesis of histidine and purine/pyrimidine nucleotides. This pathway map also shows the Entner-Doudoroff pathway where 6-P-gluconate is dehydrated and then cleaved into pyruvate and glyceraldehyde-3P.

## Pentose phosphate pathway, oxidative phase, glucose-6P => ribulose-5P (module M00006, complete in this genome)
1) beta-D-Glucose 6-phosphate => D-Glucono-1,5-lactone 6-phosphate. beta-D-Glucose 6-phosphate + NADP+ <=> D-Glucono-1,5-lactone 6-phosphate + NADPH + H+ (R02736, EC 1.1.1.363, 1.1.1.49). Catalysed by glucose-6-phosphate 1-dehydrogenase: Q783_06185. Alternatively: beta-D-Glucose 6-phosphate + NAD+ <=> D-Glucono-1,5-lactone 6-phosphate + NADH + H+ (R10907, EC 1.1.1.363). Catalysed by glucose-6-phosphate 1-dehydrogenase: Q783_06185.
2) D-Glucono-1,5-lactone 6-phosphate => 6-Phospho-D-gluconate. D-Glucono-1,5-lactone 6-phosphate + H2O <=> 6-Phospho-D-gluconate (R02035, EC 3.1.1.31). Catalysed by 6-phosphogluconolactonase: Q783_07905.
3) 6-Phospho-D-gluconate => D-Ribulose 5-phosphate. 6-Phospho-D-gluconate + NADP+ <=> D-Ribulose 5-phosphate + CO2 + NADPH + H+ (R01528, EC 1.1.1.44). Catalysed by 6-phosphogluconate dehydrogenase: Q783_02930, Q783_09585. Alternatively: 6-Phospho-D-gluconate + NAD+ <=> D-Ribulose 5-phosphate + CO2 + NADH + H+ (R10221, EC 1.1.1.343). Catalysed by 6-phosphogluconate dehydrogenase: Q783_02930, Q783_09585.

## Pentose phosphate pathway (Pentose phosphate cycle) (module M00004, partly present)
1) beta-D-Glucose 6-phosphate => D-Glucono-1,5-lactone 6-phosphate. Reaction R02736 (Q783_06185), as in step 1 of module M00006. Alternatively: Reaction R10907 (Q783_06185), as in step 1 of module M00006.
2) D-Glucono-1,5-lactone 6-phosphate => 6-Phospho-D-gluconate. Reaction R02035 (Q783_07905), as in step 2 of module M00006.
3) 6-Phospho-D-gluconate => D-Ribulose 5-phosphate. Reaction R01528 (Q783_02930, Q783_09585), as in step 3 of module M00006. Alternatively: Reaction R10221 (Q783_02930, Q783_09585), as in step 3 of module M00006.
4) D-Ribulose 5-phosphate <=> D-Xylulose 5-phosphate (R01529, EC 5.1.3.1). Catalysed by ribulose-phosphate 3-epimerase: Q783_04410.
5) From the product of step 3: D-Ribulose 5-phosphate <=> D-Ribose 5-phosphate. D-Ribose 5-phosphate <=> D-Ribulose 5-phosphate (R01056, EC 5.3.1.6). Catalysed by ribose 5-phosphate isomerase A: Q783_08470.
6) D-Ribose 5-phosphate + D-Xylulose 5-phosphate <=> Sedoheptulose 7-phosphate + D-Glyceraldehyde 3-phosphate. Sedoheptulose 7-phosphate + D-Glyceraldehyde 3-phosphate <=> D-Ribose 5-phosphate + D-Xylulose 5-phosphate (R01641, EC 2.2.1.1). Catalysed by transketolase: Q783_04855.
7) Sedoheptulose 7-phosphate + D-Glyceraldehyde 3-phosphate <=> D-Erythrose 4-phosphate + D-Fructose 6-phosphate. Reaction R08575. No gene is listed for this step.
8) D-Erythrose 4-phosphate + D-Xylulose 5-phosphate <=> D-Fructose 6-phosphate + D-Glyceraldehyde 3-phosphate. D-Fructose 6-phosphate + D-Glyceraldehyde 3-phosphate <=> D-Erythrose 4-phosphate + D-Xylulose 5-phosphate (R01067, EC 2.2.1.1). Catalysed by transketolase: Q783_04855.
9) D-Fructose 6-phosphate <=> alpha-D-Glucose 6-phosphate. alpha-D-Glucose 6-phosphate <=> D-Fructose 6-phosphate (R13199, EC 5.3.1.9). Catalysed by glucose-6-phosphate isomerase: pgi (Q783_02185).
10) alpha-D-Glucose 6-phosphate <=> beta-D-Glucose 6-phosphate (R02739, EC 5.3.1.9). Catalysed by glucose-6-phosphate isomerase: pgi.

## Further reactions
* D-Fructose 6-phosphate => D-Fructose 1,6-bisphosphate. ATP + D-Fructose 6-phosphate <=> ADP + D-Fructose 1,6-bisphosphate (R00756, EC 2.7.1.11). Catalysed by 6-phosphofructokinase 1: Q783_04560.
* D-Fructose 1,6-bisphosphate <=> D-Glyceraldehyde 3-phosphate. D-Fructose 1,6-bisphosphate <=> Glycerone phosphate + D-Glyceraldehyde 3-phosphate (R01068, EC 4.1.2.13). Catalysed by fructose-bisphosphate aldolase, class I: Q783_09535.
* D-Ribose 5-phosphate <=> 5-Phospho-alpha-D-ribose 1-diphosphate. ATP + D-Ribose 5-phosphate <=> AMP + 5-Phospho-alpha-D-ribose 1-diphosphate (R01049, EC 2.7.6.1). Catalysed by ribose-phosphate pyrophosphokinase: Q783_00545.
* D-Fructose 1,6-bisphosphate => D-Fructose 6-phosphate. D-Fructose 1,6-bisphosphate + H2O <=> D-Fructose 6-phosphate + Orthophosphate (R00762, EC 3.1.3.11). Catalysed by fructose-1,6-bisphosphatase III: Q783_01605.
* alpha-D-Glucose 6-phosphate <=> beta-D-Fructose 6-phosphate (R02740, EC 5.3.1.9). Catalysed by glucose-6-phosphate isomerase: pgi.
* D-Gluconic acid => 6-Phospho-D-gluconate. ATP + D-Gluconic acid <=> ADP + 6-Phospho-D-gluconate (R01737, EC 2.7.1.12). Catalysed by gluconokinase: Q783_08855.
* D-Ribose <=> D-Ribose 5-phosphate. ATP + D-Ribose <=> ADP + D-Ribose 5-phosphate (R01051, EC 2.7.1.15). Catalysed by ribokinase: Q783_06755, Q783_02385.
* alpha-D-Ribose 1-phosphate <=> D-Ribose 5-phosphate (R01057, EC 5.4.2.2, 5.4.2.7). Catalysed by phosphoglucomutase: Q783_06905, Q783_01485; phosphopentomutase: Q783_04580.
* beta-D-Glucose <=> D-Glucono-1,5-lactone. beta-D-Glucose + NAD+ <=> D-Glucono-1,5-lactone + NADH + H+ (R01520, EC 1.1.1.47). Catalysed by glucose 1-dehydrogenase: Q783_08325.
* beta-D-Glucose <=> D-Glucono-1,5-lactone. beta-D-Glucose + NADP+ <=> D-Glucono-1,5-lactone + NADPH + H+ (R01521, EC 1.1.1.47). Catalysed by glucose 1-dehydrogenase: Q783_08325.
* 2-Deoxy-D-ribose 1-phosphate <=> 2-Deoxy-D-ribose 5-phosphate (R02749, EC 5.4.2.7). Catalysed by phosphopentomutase: Q783_04580.
* 2-Deoxy-D-ribose 5-phosphate <=> D-Glyceraldehyde 3-phosphate. 2-Deoxy-D-ribose 5-phosphate <=> D-Glyceraldehyde 3-phosphate + Acetaldehyde (R01066, EC 4.1.2.4). Catalysed by deoxyribose-phosphate aldolase: Q783_05165, Q783_10495.
* Deoxyribose <=> 2-Deoxy-D-ribose 5-phosphate. 2-Deoxy-D-ribose 5-phosphate + ADP <=> Deoxyribose + ATP (R02750, EC 2.7.1.15). Catalysed by ribokinase: Q783_06755, Q783_02385.

## Modules complete in this genome
* PRPP biosynthesis, ribose-5P => PRPP (M00005)
* Pentose phosphate pathway, oxidative phase, glucose-6P => ribulose-5P (M00006)
